A KEGG organism pathway
Organism: Tripterygium wilfordii (thunder duke vine) (Eukaryotes > Plants > Eudicots > Bittersweet family)
Genes are placed on KEGG's reference pathway by orthology. The organism may not use every step.

[Reaction sequence 1]
1. Pimeloyl-[acyl-carrier protein] => 8-Amino-7-oxononanoate. Pimeloyl-[acyl-carrier protein] + L-Alanine <=> 8-Amino-7-oxononanoate + Acyl-carrier protein + CO2 (R10124, EC 2.3.1.47). Catalysed by 8-amino-7-oxononanoate synthase: 119998401.
2. New starting compound: Pimeloyl-CoA => 8-Amino-7-oxononanoate. Pimeloyl-CoA + L-Alanine <=> 8-Amino-7-oxononanoate + CoA + CO2 (R03210, EC 2.3.1.47). Catalysed by 8-amino-7-oxononanoate synthase: 119998401.
3. 8-Amino-7-oxononanoate => 7,8-Diaminononanoate. S-Adenosyl-L-methionine + 8-Amino-7-oxononanoate <=> S-Adenosyl-4-methylthio-2-oxobutanoate + 7,8-Diaminononanoate (R03231, EC 2.6.1.62). Catalysed by bifunctional dethiobiotin synthetase / spermidine---8-amino-7-oxononanoate transaminase: 119996041.
4. 7,8-Diaminononanoate => Dethiobiotin. ATP + 7,8-Diaminononanoate + CO2 <=> ADP + Orthophosphate + Dethiobiotin (R03182, EC 6.3.3.3). Catalysed by bifunctional dethiobiotin synthetase / spermidine---8-amino-7-oxononanoate transaminase: 119996041.
5. Dethiobiotin => Biotin. Dethiobiotin + Sulfur donor + 2 S-Adenosyl-L-methionine + 2 e- + 2 H+ <=> Biotin + 2 L-Methionine + 2 5'-Deoxyadenosine (R01078, EC 2.8.1.6). Catalysed by biotin synthase: 120001087.

[Reaction sequence 2 (genes listed for only part of it)]
1. Malonyl-[acyl-carrier protein] => Malonyl-[acp] methyl ester. Reaction R09543. No gene is listed for this step.
2. Malonyl-[acp] methyl ester => 3-Ketoglutaryl-[acp] methyl ester. Malonyl-[acp] methyl ester + Malonyl-[acyl-carrier protein] <=> 3-Ketoglutaryl-[acp] methyl ester + CO2 + Acyl-carrier protein (R10115, EC 2.3.1.179). Catalysed by 3-oxoacyl-[acyl-carrier-protein] synthase II: 120003563.
3. 3-Ketoglutaryl-[acp] methyl ester => 3-Hydroxyglutaryl-[acp] methyl ester. 3-Ketoglutaryl-[acp] methyl ester + NADPH + H+ <=> 3-Hydroxyglutaryl-[acp] methyl ester + NADP+ (R10116, EC 1.1.1.100). Catalysed by 3-oxoacyl-[acyl-carrier protein] reductase: 119996036, 120007570, 120017332.
4. 3-Hydroxyglutaryl-[acp] methyl ester => Enoylglutaryl-[acp] methyl ester. 3-Hydroxyglutaryl-[acp] methyl ester <=> Enoylglutaryl-[acp] methyl ester + H2O (R10117, EC 4.2.1.59). Catalysed by 3-hydroxyacyl-[acyl-carrier-protein] dehydratase: 120003537.
5. Enoylglutaryl-[acp] methyl ester => Glutaryl-[acp] methyl ester. Enoylglutaryl-[acp] methyl ester + NADPH + H+ <=> Glutaryl-[acp] methyl ester + NADP+ (R10118, EC 1.3.1.10). Catalysed by enoyl-[acyl-carrier protein] reductase I: 119997361.
6. Glutaryl-[acp] methyl ester => 3-Ketopimeloyl-[acp] methyl ester. Glutaryl-[acp] methyl ester + Malonyl-[acyl-carrier protein] <=> 3-Ketopimeloyl-[acp] methyl ester + CO2 + Acyl-carrier protein (R10119, EC 2.3.1.179). Catalysed by 3-oxoacyl-[acyl-carrier-protein] synthase II: 120003563.
7. 3-Ketopimeloyl-[acp] methyl ester => 3-Hydroxypimeloyl-[acp] methyl ester. 3-Ketopimeloyl-[acp] methyl ester + NADPH + H+ <=> 3-Hydroxypimeloyl-[acp] methyl ester + NADP+ (R10120, EC 1.1.1.100). Catalysed by 3-oxoacyl-[acyl-carrier protein] reductase: 119996036, 120007570, 120017332.
8. 3-Hydroxypimeloyl-[acp] methyl ester => Enoylpimeloyl-[acp] methyl ester. 3-Hydroxypimeloyl-[acp] methyl ester <=> Enoylpimeloyl-[acp] methyl ester + H2O (R10121, EC 4.2.1.59). Catalysed by 3-hydroxyacyl-[acyl-carrier-protein] dehydratase: 120003537.
9. Enoylpimeloyl-[acp] methyl ester => Pimeloyl-[acyl-carrier protein] methyl ester. Enoylpimeloyl-[acp] methyl ester + NADPH + H+ <=> Pimeloyl-[acyl-carrier protein] methyl ester + NADP+ (R10122, EC 1.3.1.10). Catalysed by enoyl-[acyl-carrier protein] reductase I: 119997361.
10. Pimeloyl-[acyl-carrier protein] methyl ester => Pimeloyl-[acyl-carrier protein]. Reaction R09725. No gene is listed for this step.

[Further reactions]
8-Amino-7-(carboxyamino)nonanoate => Dethiobiotin. 8-Amino-7-(carboxyamino)nonanoate + ATP <=> Dethiobiotin + ADP + Orthophosphate (R12934, EC 6.3.3.3). Catalysed by bifunctional dethiobiotin synthetase / spermidine---8-amino-7-oxononanoate transaminase: 119996041.
8-Amino-7-oxononanoate => 7,8-Diaminononanoate. Spermidine + 8-Amino-7-oxononanoate <=> N-(3-Aminopropyl)-4-aminobutanal + 7,8-Diaminononanoate (R13517, EC 2.6.1.127). Catalysed by bifunctional dethiobiotin synthetase / spermidine---8-amino-7-oxononanoate transaminase: 119996041.
Biotin => Biotinyl-5'-AMP. ATP + Biotin <=> Diphosphate + Biotinyl-5'-AMP (R01074, EC 6.3.4.10, 6.3.4.11, 6.3.4.15, 6.3.4.9). Catalysed by biotin---protein ligase: 120008484.
Biotinyl-5'-AMP => Holo-[carboxylase]. Biotinyl-5'-AMP + Apo-[carboxylase] <=> AMP + Holo-[carboxylase] (R05145, EC 6.3.4.10, 6.3.4.11, 6.3.4.15, 6.3.4.9). Catalysed by biotin---protein ligase: 120008484.

The pathway described above: Biotin metabolism - Tripterygium wilfordii (thunder duke vine)
KEGG pathway twl00780
Class: Metabolism > Metabolism of cofactors and vitamins

[Modules complete in this genome]
Biotin biosynthesis, pimeloyl-ACP/CoA => biotin (M00123)
